Peptidoglycan biosynthesis in Cytobacillus horneckiae

Class: Cell wall biogenesis. Proteins placed by automatic annotation (unreviewed entries).

Member: D-alanine--D-alanine ligase (EC 6.3.2.4). Genes: ddl (CWS20_07710, A0A2N0ZJQ9)
  2 D-alanine + ATP = D-alanyl-D-alanine + ADP + phosphate + H(+) [RHEA:11224]
Member: UDP-N-acetylmuramate dehydrogenase (EC 1.3.1.98). Genes: murB (CWS20_24340, A0A2N0ZAA3), murB (CWS20_21930, A0A2N0ZBE8)
  UDP-N-acetyl-alpha-D-muramate + NADP(+) = UDP-N-acetyl-3-O-(1-carboxyvinyl)-alpha-D-glucosamine + NADPH + H(+) [RHEA:12248]
Member: glutamate racemase (EC 5.1.1.3). Genes: murI (CWS20_06410, A0A2N0ZK13)
  L-glutamate = D-glutamate [RHEA:12813]
Member: UDP-N-acetylmuramoyl-L-alanine--D-glutamate ligase (EC 6.3.2.9). Genes: murD (CWS20_21915, A0A2N0ZBG2)
  UDP-N-acetyl-alpha-D-muramoyl-L-alanine + D-glutamate + ATP = UDP-N-acetyl-alpha-D-muramoyl-L-alanyl-D-glutamate + ADP + phosphate + H(+) [RHEA:16429]
Member: UDP-N-acetylglucosamine 1-carboxyvinyltransferase (EC 2.5.1.7). Genes: murA (CWS20_14405, A0A2N0ZFW7), murA (CWS20_14635, A0A2N0ZG15)
  phosphoenolpyruvate + UDP-N-acetyl-alpha-D-glucosamine = UDP-N-acetyl-3-O-(1-carboxyvinyl)-alpha-D-glucosamine + phosphate [RHEA:18681]
Member: UDP-N-acetylmuramate--L-alanine ligase (EC 6.3.2.8). Genes: murC (CWS20_23770, A0A2N0ZAF4)
  UDP-N-acetyl-alpha-D-muramate + L-alanine + ATP = UDP-N-acetyl-alpha-D-muramoyl-L-alanine + ADP + phosphate + H(+) [RHEA:23372]
Member: UDP-N-acetylmuramoyl-L-alanyl-D-glutamate--2,6-diaminopimelate ligase (EC 6.3.2.13). Genes: murE (CWS20_21900, A0A2N0ZBI9)
  UDP-N-acetyl-alpha-D-muramoyl-L-alanyl-D-glutamate + meso-2,6-diaminopimelate + ATP = UDP-N-acetyl-alpha-D-muramoyl-L-alanyl-gamma-D-glutamyl-meso-2,6-diaminopimelate + ADP + phosphate + H(+) [RHEA:23676]
Member: UDP-N-acetylmuramoyl-tripeptide--D-alanyl-D-alanine ligase (EC 6.3.2.10). Genes: murF (CWS20_07715, A0A2N0ZJT6)
  D-alanyl-D-alanine + UDP-N-acetyl-alpha-D-muramoyl-L-alanyl-gamma-D-glutamyl-meso-2,6-diaminopimelate + ATP = UDP-N-acetyl-alpha-D-muramoyl-L-alanyl-gamma-D-glutamyl-meso-2,6-diaminopimeloyl-D-alanyl-D-alanine + ADP + phosphate + H(+) [RHEA:28374]
Member: phospho-N-acetylmuramoyl-pentapeptide-transferase (EC 2.7.8.13). Genes: mraY (CWS20_21910, A0A2N0ZBE9)
  UDP-N-acetyl-alpha-D-muramoyl-L-alanyl-gamma-D-glutamyl-meso-2,6-diaminopimeloyl-D-alanyl-D-alanine + di-trans,octa-cis-undecaprenyl phosphate = di-trans,octa-cis-undecaprenyl diphospho-N-acetyl-alpha-D-muramoyl-L-alanyl-D-glutamyl-meso-2,6-diaminopimeloyl-D-alanyl-D-alanine + UMP [RHEA:28386]
Member: undecaprenyldiphospho-muramoylpentapeptide beta-N-acetylglucosaminyltransferase (EC 2.4.1.227). Genes: murG (CWS20_21925, A0A2N0ZBG9), murG (CWS20_09865, A0A2N0ZHU2)
  di-trans,octa-cis-undecaprenyl diphospho-N-acetyl-alpha-D-muramoyl-L-alanyl-D-glutamyl-meso-2,6-diaminopimeloyl-D-alanyl-D-alanine + UDP-N-acetyl-alpha-D-glucosamine = di-trans,octa-cis-undecaprenyl diphospho-[N-acetyl-alpha-D-glucosaminyl-(1->4)]-N-acetyl-alpha-D-muramoyl-L-alanyl-D-glutamyl-meso-2,6-diaminopimeloyl-D-alanyl-D-alanine + UDP + H(+) [RHEA:31227]
Other members. Genes: CWS20_27140 (A0A2N0Z8L9), CWS20_26710 (A0A2N0Z8X6), CWS20_25260 (A0A2N0Z9P7), CWS20_21890 (A0A2N0ZBE6), CWS20_21895 (A0A2N0ZBJ0), mviN (CWS20_21450, A0A2N0ZBL9), murE (CWS20_21390, A0A2N0ZBX4), CWS20_20715 (A0A2N0ZCA4), CWS20_19705 (A0A2N0ZD17), CWS20_14265 (A0A2N0ZFT4), CWS20_11185 (A0A2N0ZHH3), CWS20_09545 (A0A2N0ZI81), CWS20_03875 (A0A2N0ZKU6), CWS20_03890 (A0A2N0ZKV1), amj (CWS20_01330, A0A2N0ZMK8)
